Organism: Pedobacter psychrodurus. Proteins placed by automatic annotation (unreviewed entries).

Sub-pathway: menaquinol from 1,4-dihydroxy-2-naphthoate
Step 2 of 2: demethylmenaquinone methyltransferase (EC 2.1.1.163). Genes: ubiE (EZ456_11955, A0A4R0PVY8)
  a 2-demethylmenaquinol + S-adenosyl-L-methionine = a menaquinol + S-adenosyl-L-homocysteine + H(+) [RHEA:42640]

Not placed at a step:
Member: futalosine hydrolase (EC 3.2.2.26). Genes: mqnB (EZ456_07220, A0A4R0PXT2)
  futalosine + H2O = dehypoxanthine futalosine + hypoxanthine [RHEA:25904]
Member: aminodeoxyfutalosine synthase (EC 2.5.1.120). Genes: mqnE (EZ456_05995, A0A4V2MR68)
  3-[(1-carboxyvinyl)-oxy]benzoate + S-adenosyl-L-methionine + H2O = 6-amino-6-deoxyfutalosine + hydrogencarbonate + L-methionine + H(+) [RHEA:33075]
Member: 5,8-dihydroxy-2-naphthoate synthase (EC 4.1.99.29). Genes: mqnD (EZ456_07215, A0A4R0PXQ2)
  cyclic dehypoxanthinylfutalosinate = 1,4-dihydroxy-6-naphthoate + dihydroxyacetone [RHEA:33087]
Other members. Genes: EZ456_06005 (A0A4R0Q587)

Pathway: menaquinone biosynthesis (quinol/quinone metabolism) in Pedobacter psychrodurus.
